XMP biosynthesis via de novo pathway in Celeribacter baekdonensis B30

Class: Purine metabolism. Proteins placed by automatic annotation (unreviewed entries).

Sub-pathway: XMP from IMP
Step 1 of 1: IMP dehydrogenase (EC 1.1.1.205). Genes: guaB (B30_06741, K2JCD9)
  IMP + NAD(+) + H2O = XMP + NADH + H(+) [RHEA:11708]
